One carbon pool by folate - Rhizobium laguerreae
KEGG pathway rlw00670
Organism: Rhizobium laguerreae (Prokaryotes > Bacteria > Alphaproteobacteria > Rhizobium)
Derived from the reference map by orthology, which does not show that the pathway is active here.
Class: Metabolism > Metabolism of cofactors and vitamins

## C1-unit interconversion, prokaryotes (module M00140, complete in this genome)
1) Tetrahydrofolate <=> 5,10-Methylenetetrahydrofolate. 5,10-Methylenetetrahydrofolate + Glycine + H2O <=> Tetrahydrofolate + L-Serine (R00945, EC 2.1.2.1). Catalysed by glycine hydroxymethyltransferase: RlegWSM1455_06385.
2) 5,10-Methylenetetrahydrofolate <=> 5,10-Methenyltetrahydrofolate. 5,10-Methylenetetrahydrofolate + NADP+ <=> 5,10-Methenyltetrahydrofolate + NADPH (R01220, EC 1.5.1.5). Catalysed by methylenetetrahydrofolate dehydrogenase (NADP+) / methenyltetrahydrofolate cyclohydrolase: folD (RlegWSM1455_01830).
3) 5,10-Methenyltetrahydrofolate <=> 10-Formyltetrahydrofolate. 5,10-Methenyltetrahydrofolate + H2O <=> 10-Formyltetrahydrofolate + H+ (R01655, EC 3.5.4.9). Catalysed by methylenetetrahydrofolate dehydrogenase (NADP+) / methenyltetrahydrofolate cyclohydrolase: folD.
4) 10-Formyltetrahydrofolate <=> Tetrahydrofolate. Tetrahydrofolate + Formate + ATP <=> ADP + Orthophosphate + 10-Formyltetrahydrofolate (R00943, EC 6.3.4.3). Catalysed by formate--tetrahydrofolate ligase: RlegWSM1455_15475.

## Further reactions
  5-Methyltetrahydrofolate <=> Tetrahydrofolate. 5-Methyltetrahydrofolate + L-Homocysteine <=> Tetrahydrofolate + L-Methionine (R00946, EC 2.1.1.13). Catalysed by 5-methyltetrahydrofolate--homocysteine methyltransferase: metH (RlegWSM1455_14660).
  Tetrahydrofolate <=> 5,10-Methylenetetrahydrofolate. [Protein]-S8-aminomethyldihydrolipoyllysine + Tetrahydrofolate <=> Dihydrolipoylprotein + 5,10-Methylenetetrahydrofolate + Ammonia (R04125, EC 2.1.2.10). Catalysed by glycine cleavage system T protein (aminomethyltransferase): RlegWSM1455_31215, RlegWSM1455_31280, gcvT (RlegWSM1455_10590).
  5,10-Methylenetetrahydrofolate <=> Dihydrofolate. dUMP + 5,10-Methylenetetrahydrofolate <=> Dihydrofolate + dTMP (R02101, EC 2.1.1.45). Catalysed by thymidylate synthase: RlegWSM1455_14110.
  Dihydrofolate <=> Tetrahydrofolate. Tetrahydrofolate + NAD+ <=> Dihydrofolate + NADH + H+ (R00936, EC 1.5.1.3). Catalysed by dihydrofolate reductase: RlegWSM1455_14105.
  Dihydrofolate <=> Tetrahydrofolate. Tetrahydrofolate + NADP+ <=> Dihydrofolate + NADPH + H+ (R00939, EC 1.5.1.3). Catalysed by dihydrofolate reductase: RlegWSM1455_14105.
  5,10-Methylenetetrahydrofolate => 5-Methyltetrahydrofolate. 5-Methyltetrahydrofolate + NAD+ <=> 5,10-Methylenetetrahydrofolate + NADH + H+ (R07168, EC 1.5.1.54). Catalysed by methylenetetrahydrofolate reductase (NADH): metF (RlegWSM1455_14495).
  5,10-Methenyltetrahydrofolate => Folinic acid. Folinic acid <=> 5,10-Methenyltetrahydrofolate + H2O (R02300, EC 2.1.2.10). Catalysed by glycine cleavage system T protein (aminomethyltransferase): RlegWSM1455_31215, RlegWSM1455_31280, gcvT.
  Folinic acid => 5,10-Methenyltetrahydrofolate. ATP + Folinic acid + H+ <=> ADP + Orthophosphate + 5,10-Methenyltetrahydrofolate (R02301, EC 6.3.3.2). Catalysed by 5-formyltetrahydrofolate cyclo-ligase: RlegWSM1455_17740.
  5,10-Methenyltetrahydrofolate => Tetrahydrofolate. 5'-Phosphoribosylglycinamide + 5,10-Methenyltetrahydrofolate + H2O <=> 5'-Phosphoribosyl-N-formylglycinamide + Tetrahydrofolate (R04326, EC 2.1.2.2). Catalysed by phosphoribosylglycinamide formyltransferase 1: purN (RlegWSM1455_06240).
  10-Formyltetrahydrofolate => Tetrahydrofolate. 10-Formyltetrahydrofolate + H2O <=> Formate + Tetrahydrofolate (R00944, EC 3.5.1.10). Catalysed by formyltetrahydrofolate deformylase: purU (RlegWSM1455_22820), purU (RlegWSM1455_31285).
  10-Formyltetrahydrofolate => Tetrahydrofolate. L-Methionyl-tRNA + 10-Formyltetrahydrofolate <=> Tetrahydrofolate + N-Formylmethionyl-tRNA (R03940, EC 2.1.2.9). Catalysed by methionyl-tRNA formyltransferase: fmt (RlegWSM1455_00310).
  10-Formyltetrahydrofolate <=> Tetrahydrofolate. 10-Formyltetrahydrofolate + 5'-Phosphoribosylglycinamide <=> Tetrahydrofolate + 5'-Phosphoribosyl-N-formylglycinamide (R04325, EC 2.1.2.2). Catalysed by phosphoribosylglycinamide formyltransferase 1: purN.
  10-Formyltetrahydrofolate <=> Tetrahydrofolate. 10-Formyltetrahydrofolate + 1-(5'-Phosphoribosyl)-5-amino-4-imidazolecarboxamide <=> Tetrahydrofolate + 1-(5'-Phosphoribosyl)-5-formamido-4-imidazolecarboxamide (R04560, EC 2.1.2.3). Catalysed by phosphoribosylaminoimidazolecarboxamide formyltransferase / IMP cyclohydrolase: purH (RlegWSM1455_21260).
  Folate => Tetrahydrofolate. Tetrahydrofolate + 2 NAD+ <=> Folate + 2 NADH + 2 H+ (R00937, EC 1.5.1.3). Catalysed by dihydrofolate reductase: RlegWSM1455_14105.
  Folate => Tetrahydrofolate. Tetrahydrofolate + 2 NADP+ <=> Folate + 2 NADPH + 2 H+ (R00940, EC 1.5.1.3). Catalysed by dihydrofolate reductase: RlegWSM1455_14105.
  Folate <=> Dihydrofolate. Dihydrofolate + NAD+ <=> Folate + NADH + H+ (R02235, EC 1.5.1.3). Catalysed by dihydrofolate reductase: RlegWSM1455_14105.
  Folate <=> Dihydrofolate. Dihydrofolate + NADP+ <=> Folate + NADPH + H+ (R02236, EC 1.5.1.3). Catalysed by dihydrofolate reductase: RlegWSM1455_14105.

## Modules complete in this genome
  Tetrahydrofolate biosynthesis, GTP => THF (M00126)
  C1-unit interconversion, prokaryotes (M00140)
  Betaine biosynthesis, choline => betaine (M00555)
  Glycine cleavage system (M00621)
